Organism: Panicum virgatum
Source: PlantRegMap (part 2 of 11)

Genes with the motif in their promoter, continued:
Pavir.1NG342800 Pavir.1NG342900 Pavir.1NG343100 Pavir.1NG343200 Pavir.1NG343300 Pavir.1NG344400 Pavir.1NG345200 Pavir.1NG345600 Pavir.1NG345900 Pavir.1NG346800 Pavir.1NG347900 Pavir.1NG348000 Pavir.1NG348900 Pavir.1NG349400 Pavir.1NG350000 Pavir.1NG350200 Pavir.1NG350500 Pavir.1NG350600 Pavir.1NG351400 Pavir.1NG351600 Pavir.1NG352400 Pavir.1NG352600 Pavir.1NG352700 Pavir.1NG353000 Pavir.1NG353100
Pavir.1NG353300 Pavir.1NG353400 Pavir.1NG353700 Pavir.1NG354000 Pavir.1NG354600 Pavir.1NG357200 Pavir.1NG360000 Pavir.1NG361400 Pavir.1NG363100 Pavir.1NG364000 Pavir.1NG364100 Pavir.1NG364200 Pavir.1NG365100 Pavir.1NG365200 Pavir.1NG365400 Pavir.1NG365500 Pavir.1NG366700 Pavir.1NG368700 Pavir.1NG369300 Pavir.1NG370000 Pavir.1NG370900 Pavir.1NG371300 Pavir.1NG371900 Pavir.1NG372000 Pavir.1NG372100
Pavir.1NG372200 Pavir.1NG375000 Pavir.1NG375100 Pavir.1NG377200 Pavir.1NG377400 Pavir.1NG377600 Pavir.1NG378900 Pavir.1NG379200 Pavir.1NG379600 Pavir.1NG379800 Pavir.1NG379900 Pavir.1NG380100 Pavir.1NG381300 Pavir.1NG382100 Pavir.1NG382200 Pavir.1NG382400 Pavir.1NG382500 Pavir.1NG383100 Pavir.1NG383400 Pavir.1NG383500 Pavir.1NG385400 Pavir.1NG385800 Pavir.1NG386200 Pavir.1NG386400 Pavir.1NG386500
Pavir.1NG386700 Pavir.1NG386800 Pavir.1NG387300 Pavir.1NG387400 Pavir.1NG388300 Pavir.1NG389400 Pavir.1NG390800 Pavir.1NG393200 Pavir.1NG394000 Pavir.1NG394300 Pavir.1NG394700 Pavir.1NG394800 Pavir.1NG395200 Pavir.1NG395500 Pavir.1NG396900 Pavir.1NG398000 Pavir.1NG398200 Pavir.1NG399500 Pavir.1NG401000 Pavir.1NG401100 Pavir.1NG402000 Pavir.1NG404600 Pavir.1NG404700 Pavir.1NG404800 Pavir.1NG404900
Pavir.1NG405300 Pavir.1NG408000 Pavir.1NG408800 Pavir.1NG409100 Pavir.1NG411300 Pavir.1NG411500 Pavir.1NG412100 Pavir.1NG413100 Pavir.1NG413400 Pavir.1NG414400 Pavir.1NG415700 Pavir.1NG416600 Pavir.1NG417300 Pavir.1NG417400 Pavir.1NG417600 Pavir.1NG419600 Pavir.1NG420000 Pavir.1NG421200 Pavir.1NG421600 Pavir.1NG421900 Pavir.1NG422500 Pavir.1NG422600 Pavir.1NG424000 Pavir.1NG424600 Pavir.1NG424700
Pavir.1NG424900 Pavir.1NG425300 Pavir.1NG425600 Pavir.1NG425800 Pavir.1NG426100 Pavir.1NG426400 Pavir.1NG427800 Pavir.1NG428000 Pavir.1NG428100 Pavir.1NG428400 Pavir.1NG430300 Pavir.1NG430800 Pavir.1NG434100 Pavir.1NG434300 Pavir.1NG435200 Pavir.1NG435400 Pavir.1NG435800 Pavir.1NG436900 Pavir.1NG437000 Pavir.1NG438800 Pavir.1NG439300 Pavir.1NG439600 Pavir.1NG439700 Pavir.1NG440400 Pavir.1NG441400
Pavir.1NG442600 Pavir.1NG442900 Pavir.1NG443500 Pavir.1NG444300 Pavir.1NG444700 Pavir.1NG444900 Pavir.1NG445300 Pavir.1NG446300 Pavir.1NG446600 Pavir.1NG448000 Pavir.1NG448400 Pavir.1NG448800 Pavir.1NG449100 Pavir.1NG449600 Pavir.1NG450100 Pavir.1NG450400 Pavir.1NG450800 Pavir.1NG451100 Pavir.1NG451900 Pavir.1NG453900 Pavir.1NG454000 Pavir.1NG454300 Pavir.1NG455000 Pavir.1NG456100 Pavir.1NG456500
Pavir.1NG457700 Pavir.1NG457900 Pavir.1NG459400 Pavir.1NG460300 Pavir.1NG460600 Pavir.1NG460800 Pavir.1NG461300 Pavir.1NG461800 Pavir.1NG462900 Pavir.1NG463600 Pavir.1NG464700 Pavir.1NG465100 Pavir.1NG465200 Pavir.1NG467000 Pavir.1NG467100 Pavir.1NG467200 Pavir.1NG467500 Pavir.1NG467900 Pavir.1NG468000 Pavir.1NG468300 Pavir.1NG469000 Pavir.1NG471100 Pavir.1NG471400 Pavir.1NG471500 Pavir.1NG472800
Pavir.1NG473400 Pavir.1NG473900 Pavir.1NG474100 Pavir.1NG474700 Pavir.1NG475000 Pavir.1NG475100 Pavir.1NG475800 Pavir.1NG476000 Pavir.1NG476300 Pavir.1NG477000 Pavir.1NG477300 Pavir.1NG477700 Pavir.1NG477800 Pavir.1NG479100 Pavir.1NG479200 Pavir.1NG479300 Pavir.1NG480400 Pavir.1NG482300 Pavir.1NG483800 Pavir.1NG484300 Pavir.1NG484500 Pavir.1NG486000 Pavir.1NG486600 Pavir.1NG486700 Pavir.1NG488400
Pavir.1NG489300 Pavir.1NG489400 Pavir.1NG489500 Pavir.1NG489900 Pavir.1NG491500 Pavir.1NG492500 Pavir.1NG493300 Pavir.1NG497900 Pavir.1NG498000 Pavir.1NG499200 Pavir.1NG500200 Pavir.1NG500300 Pavir.1NG500600 Pavir.1NG500700 Pavir.1NG501400 Pavir.1NG501500 Pavir.1NG501600 Pavir.1NG502000 Pavir.1NG502300 Pavir.1NG502900 Pavir.1NG503700 Pavir.1NG503800 Pavir.1NG504000 Pavir.1NG504300 Pavir.1NG504400
Pavir.1NG505800 Pavir.1NG506100 Pavir.1NG506300 Pavir.1NG506700 Pavir.1NG508200 Pavir.1NG508500 Pavir.1NG508600 Pavir.1NG509500 Pavir.1NG510600 Pavir.1NG510700 Pavir.1NG510900 Pavir.1NG511100 Pavir.1NG511700 Pavir.1NG511900 Pavir.1NG512400 Pavir.1NG512600 Pavir.1NG513300 Pavir.1NG513600 Pavir.1NG513700 Pavir.1NG513800 Pavir.1NG514300 Pavir.1NG514700 Pavir.1NG515300 Pavir.1NG515600 Pavir.1NG516000
Pavir.1NG516400 Pavir.1NG516600 Pavir.1NG516700 Pavir.1NG516800 Pavir.1NG517400 Pavir.1NG518300 Pavir.1NG520300 Pavir.1NG520800 Pavir.1NG521000 Pavir.1NG522100 Pavir.1NG522500 Pavir.1NG522600 Pavir.1NG522800 Pavir.1NG523900 Pavir.1NG524600 Pavir.1NG524900 Pavir.1NG526100 Pavir.1NG526200 Pavir.1NG528000 Pavir.1NG529700 Pavir.1NG530200 Pavir.1NG530600 Pavir.1NG531000 Pavir.1NG532400 Pavir.1NG533000
Pavir.1NG533100 Pavir.1NG533800 Pavir.1NG534100 Pavir.1NG534400 Pavir.1NG535300 Pavir.1NG536000 Pavir.1NG536800 Pavir.1NG537900 Pavir.1NG538000 Pavir.1NG538100 Pavir.1NG538800 Pavir.1NG539700 Pavir.1NG541400 Pavir.1NG541800 Pavir.1NG542000 Pavir.1NG542500 Pavir.1NG542600 Pavir.1NG543700 Pavir.1NG543900 Pavir.1NG544000 Pavir.1NG544500 Pavir.1NG544600 Pavir.1NG545100 Pavir.1NG545500 Pavir.1NG546600
Pavir.1NG547300 Pavir.1NG547600 Pavir.1NG548100 Pavir.1NG549600 Pavir.1NG550100 Pavir.1NG550300 Pavir.1NG551000 Pavir.1NG551100 Pavir.1NG551200 Pavir.1NG551400 Pavir.1NG551700 Pavir.1NG552000 Pavir.1NG552300 Pavir.1NG553100 Pavir.1NG553500 Pavir.1NG553700 Pavir.1NG553800 Pavir.1NG554400 Pavir.1NG554500 Pavir.1NG554600 Pavir.1NG554900 Pavir.1NG555000 Pavir.1NG555400 Pavir.1NG556000 Pavir.1NG556600
Pavir.1NG556700 Pavir.1NG557400 Pavir.1NG557600 Pavir.1NG558100 Pavir.1NG558200 Pavir.1NG558500 Pavir.1NG559200 Pavir.1NG559500 Pavir.1NG559800 Pavir.1NG559900 Pavir.1NG560100 Pavir.1NG560200 Pavir.1NG561000 Pavir.1NG561400 Pavir.1NG561600 Pavir.1NG561800 Pavir.1NG562900 Pavir.1NG563000 Pavir.1NG565000 Pavir.1NG565300 Pavir.1NG565400 Pavir.2KG000900 Pavir.2KG001000 Pavir.2KG002400 Pavir.2KG003300
Pavir.2KG003400 Pavir.2KG003600 Pavir.2KG004500 Pavir.2KG005100 Pavir.2KG005600 Pavir.2KG005700 Pavir.2KG006400 Pavir.2KG006800 Pavir.2KG006900 Pavir.2KG008600 Pavir.2KG009100 Pavir.2KG009700 Pavir.2KG011300 Pavir.2KG011700 Pavir.2KG011800 Pavir.2KG011900 Pavir.2KG012900 Pavir.2KG013100 Pavir.2KG014000 Pavir.2KG015800 Pavir.2KG016500 Pavir.2KG018100 Pavir.2KG019000 Pavir.2KG019300 Pavir.2KG019600
Pavir.2KG020400 Pavir.2KG020800 Pavir.2KG020900 Pavir.2KG021400 Pavir.2KG023100 Pavir.2KG023200 Pavir.2KG023400 Pavir.2KG023600 Pavir.2KG023800 Pavir.2KG024200 Pavir.2KG025200 Pavir.2KG025900 Pavir.2KG026000 Pavir.2KG026100 Pavir.2KG029600 Pavir.2KG031200 Pavir.2KG033200 Pavir.2KG034400 Pavir.2KG035900 Pavir.2KG037200 Pavir.2KG037400 Pavir.2KG037500 Pavir.2KG037600 Pavir.2KG039200 Pavir.2KG040100
Pavir.2KG040800 Pavir.2KG041000 Pavir.2KG041800 Pavir.2KG042800 Pavir.2KG043000 Pavir.2KG044300 Pavir.2KG044400 Pavir.2KG045800 Pavir.2KG046100 Pavir.2KG046200 Pavir.2KG046300 Pavir.2KG046500 Pavir.2KG047100 Pavir.2KG047200 Pavir.2KG049000 Pavir.2KG049900 Pavir.2KG050400 Pavir.2KG051100 Pavir.2KG051800 Pavir.2KG052600 Pavir.2KG053200 Pavir.2KG054100 Pavir.2KG054200 Pavir.2KG054400 Pavir.2KG055100
Pavir.2KG055500 Pavir.2KG056300 Pavir.2KG056900 Pavir.2KG057100 Pavir.2KG057900 Pavir.2KG058200 Pavir.2KG058700 Pavir.2KG059000 Pavir.2KG059600 Pavir.2KG059800 Pavir.2KG059900 Pavir.2KG060500 Pavir.2KG060700 Pavir.2KG060800 Pavir.2KG061200 Pavir.2KG061800 Pavir.2KG062400 Pavir.2KG062600 Pavir.2KG062900 Pavir.2KG063300 Pavir.2KG063400 Pavir.2KG064000 Pavir.2KG064800 Pavir.2KG064900 Pavir.2KG065300
Pavir.2KG065600 Pavir.2KG066100 Pavir.2KG066400 Pavir.2KG066700 Pavir.2KG067300 Pavir.2KG067700 Pavir.2KG068000 Pavir.2KG068500 Pavir.2KG069100 Pavir.2KG071000 Pavir.2KG071100 Pavir.2KG071200 Pavir.2KG071300 Pavir.2KG071600 Pavir.2KG071700 Pavir.2KG071800 Pavir.2KG071900 Pavir.2KG072400 Pavir.2KG073100 Pavir.2KG073600 Pavir.2KG073800 Pavir.2KG074600 Pavir.2KG075800 Pavir.2KG075900 Pavir.2KG076200
Pavir.2KG076400 Pavir.2KG077200 Pavir.2KG077900 Pavir.2KG078700 Pavir.2KG079000 Pavir.2KG081800 Pavir.2KG082100 Pavir.2KG082600 Pavir.2KG082800 Pavir.2KG083200 Pavir.2KG083900 Pavir.2KG084300 Pavir.2KG085000 Pavir.2KG085500 Pavir.2KG085700 Pavir.2KG085800 Pavir.2KG085900 Pavir.2KG087300 Pavir.2KG087800 Pavir.2KG087900 Pavir.2KG088700 Pavir.2KG089200 Pavir.2KG089800 Pavir.2KG091500 Pavir.2KG092200
Pavir.2KG092700 Pavir.2KG093100 Pavir.2KG093400 Pavir.2KG094500 Pavir.2KG095000 Pavir.2KG096900 Pavir.2KG097000 Pavir.2KG097100 Pavir.2KG098300 Pavir.2KG098600 Pavir.2KG099200 Pavir.2KG100100 Pavir.2KG100900 Pavir.2KG101200 Pavir.2KG101300 Pavir.2KG101800 Pavir.2KG101900 Pavir.2KG102600 Pavir.2KG103000 Pavir.2KG103400 Pavir.2KG105500 Pavir.2KG107600 Pavir.2KG107800 Pavir.2KG108000 Pavir.2KG108200
Pavir.2KG108300 Pavir.2KG108900 Pavir.2KG109000 Pavir.2KG109200 Pavir.2KG109500 Pavir.2KG109800 Pavir.2KG109900 Pavir.2KG110600 Pavir.2KG110900 Pavir.2KG111800 Pavir.2KG111900 Pavir.2KG112100 Pavir.2KG113300 Pavir.2KG113900 Pavir.2KG114300 Pavir.2KG115000 Pavir.2KG115300 Pavir.2KG116300 Pavir.2KG116400 Pavir.2KG117300 Pavir.2KG117600 Pavir.2KG117800 Pavir.2KG117900 Pavir.2KG118300 Pavir.2KG118600
Pavir.2KG118800 Pavir.2KG121200 Pavir.2KG121500 Pavir.2KG122400 Pavir.2KG122500 Pavir.2KG123200 Pavir.2KG123300 Pavir.2KG123400 Pavir.2KG124200 Pavir.2KG125600 Pavir.2KG125700 Pavir.2KG125800 Pavir.2KG126000 Pavir.2KG126400 Pavir.2KG127000 Pavir.2KG127600 Pavir.2KG127700 Pavir.2KG127800 Pavir.2KG128000 Pavir.2KG128900 Pavir.2KG132000 Pavir.2KG132200 Pavir.2KG133800 Pavir.2KG134100 Pavir.2KG134300
Pavir.2KG134600 Pavir.2KG134700 Pavir.2KG135100 Pavir.2KG135800 Pavir.2KG136000 Pavir.2KG136300 Pavir.2KG136400 Pavir.2KG136600 Pavir.2KG136900 Pavir.2KG137500 Pavir.2KG138100 Pavir.2KG138300 Pavir.2KG138800 Pavir.2KG138900 Pavir.2KG139200 Pavir.2KG139700 Pavir.2KG139900 Pavir.2KG140000 Pavir.2KG140200 Pavir.2KG140600 Pavir.2KG140700 Pavir.2KG141000 Pavir.2KG141300 Pavir.2KG142600 Pavir.2KG143300
Pavir.2KG143400 Pavir.2KG144100 Pavir.2KG145000 Pavir.2KG145400 Pavir.2KG146400 Pavir.2KG146600 Pavir.2KG147100 Pavir.2KG147600 Pavir.2KG147700 Pavir.2KG147800 Pavir.2KG148400 Pavir.2KG149100 Pavir.2KG150700 Pavir.2KG152700 Pavir.2KG153800 Pavir.2KG153900 Pavir.2KG154000 Pavir.2KG154100 Pavir.2KG154200 Pavir.2KG154900 Pavir.2KG155400 Pavir.2KG155600 Pavir.2KG156000 Pavir.2KG156400 Pavir.2KG156600
Pavir.2KG156800 Pavir.2KG158900 Pavir.2KG161200 Pavir.2KG161500 Pavir.2KG162000 Pavir.2KG162300 Pavir.2KG162800 Pavir.2KG163500 Pavir.2KG163800 Pavir.2KG164200 Pavir.2KG164500 Pavir.2KG164700 Pavir.2KG165000 Pavir.2KG165800 Pavir.2KG167500 Pavir.2KG167700 Pavir.2KG169800 Pavir.2KG169900 Pavir.2KG170000 Pavir.2KG170400 Pavir.2KG170700 Pavir.2KG172200 Pavir.2KG172400 Pavir.2KG172900 Pavir.2KG173200
Pavir.2KG174300 Pavir.2KG174400 Pavir.2KG174500 Pavir.2KG174900 Pavir.2KG176300 Pavir.2KG176900 Pavir.2KG177300 Pavir.2KG177800 Pavir.2KG178400 Pavir.2KG178500 Pavir.2KG179800 Pavir.2KG180100 Pavir.2KG180200 Pavir.2KG180400 Pavir.2KG180500 Pavir.2KG180800 Pavir.2KG181100 Pavir.2KG185200 Pavir.2KG185300 Pavir.2KG185900 Pavir.2KG186000 Pavir.2KG186500 Pavir.2KG186700 Pavir.2KG189200 Pavir.2KG189700
Pavir.2KG189800 Pavir.2KG190100 Pavir.2KG190500 Pavir.2KG191600 Pavir.2KG192300 Pavir.2KG192400 Pavir.2KG193000 Pavir.2KG193300 Pavir.2KG193400 Pavir.2KG195800 Pavir.2KG196000 Pavir.2KG196900 Pavir.2KG197100 Pavir.2KG197800 Pavir.2KG199600 Pavir.2KG200300 Pavir.2KG200400 Pavir.2KG202100 Pavir.2KG202600 Pavir.2KG203400 Pavir.2KG204700 Pavir.2KG204900 Pavir.2KG205100 Pavir.2KG205700 Pavir.2KG206500
Pavir.2KG207900 Pavir.2KG208700 Pavir.2KG209000 Pavir.2KG209700 Pavir.2KG209900 Pavir.2KG210700 Pavir.2KG210800 Pavir.2KG211200 Pavir.2KG211500 Pavir.2KG211900 Pavir.2KG213800 Pavir.2KG214100 Pavir.2KG214700 Pavir.2KG215100 Pavir.2KG215200 Pavir.2KG215600 Pavir.2KG216000 Pavir.2KG216900 Pavir.2KG217100 Pavir.2KG219800 Pavir.2KG219900 Pavir.2KG222200 Pavir.2KG222400 Pavir.2KG222500 Pavir.2KG225000
Pavir.2KG225700 Pavir.2KG226200 Pavir.2KG227300 Pavir.2KG228000 Pavir.2KG228600 Pavir.2KG228700 Pavir.2KG228900 Pavir.2KG229000 Pavir.2KG229300 Pavir.2KG229400 Pavir.2KG229800 Pavir.2KG230000 Pavir.2KG230300 Pavir.2KG230900 Pavir.2KG231300 Pavir.2KG231400 Pavir.2KG232500 Pavir.2KG234500 Pavir.2KG234600 Pavir.2KG234700 Pavir.2KG234800 Pavir.2KG235300 Pavir.2KG235500 Pavir.2KG235700 Pavir.2KG237500
Pavir.2KG237700 Pavir.2KG237800 Pavir.2KG239100 Pavir.2KG239600 Pavir.2KG240100 Pavir.2KG241200 Pavir.2KG242200 Pavir.2KG243100 Pavir.2KG243400 Pavir.2KG243600 Pavir.2KG244000 Pavir.2KG245000 Pavir.2KG245100 Pavir.2KG245900 Pavir.2KG246100 Pavir.2KG246500 Pavir.2KG248800 Pavir.2KG248900 Pavir.2KG249300 Pavir.2KG249500 Pavir.2KG250100 Pavir.2KG250700 Pavir.2KG250800 Pavir.2KG251500 Pavir.2KG255300
Pavir.2KG256100 Pavir.2KG256400 Pavir.2KG256700 Pavir.2KG256800 Pavir.2KG257200 Pavir.2KG257800 Pavir.2KG258600 Pavir.2KG258800 Pavir.2KG259700 Pavir.2KG260100 Pavir.2KG260200 Pavir.2KG261100 Pavir.2KG262000 Pavir.2KG262500 Pavir.2KG263200 Pavir.2KG263300 Pavir.2KG263400 Pavir.2KG264600 Pavir.2KG264800 Pavir.2KG266100 Pavir.2KG267900 Pavir.2KG268700 Pavir.2KG268900 Pavir.2KG269000 Pavir.2KG269300
Pavir.2KG269400 Pavir.2KG269700 Pavir.2KG270500 Pavir.2KG272300 Pavir.2KG272700 Pavir.2KG273000 Pavir.2KG273200 Pavir.2KG273400 Pavir.2KG276100 Pavir.2KG276200 Pavir.2KG276300 Pavir.2KG277100 Pavir.2KG277200 Pavir.2KG278200 Pavir.2KG278900 Pavir.2KG279000 Pavir.2KG279300 Pavir.2KG279700 Pavir.2KG280300 Pavir.2KG280800 Pavir.2KG281800 Pavir.2KG281900 Pavir.2KG282500 Pavir.2KG283500 Pavir.2KG284100
Pavir.2KG284700 Pavir.2KG286400 Pavir.2KG286600 Pavir.2KG286800 Pavir.2KG288000 Pavir.2KG288900 Pavir.2KG289000 Pavir.2KG289100 Pavir.2KG289600 Pavir.2KG290600 Pavir.2KG292100 Pavir.2KG293400 Pavir.2KG293600 Pavir.2KG294800 Pavir.2KG295100 Pavir.2KG295900 Pavir.2KG296600 Pavir.2KG296700 Pavir.2KG296900 Pavir.2KG297000 Pavir.2KG297200 Pavir.2KG297300 Pavir.2KG298100 Pavir.2KG298200 Pavir.2KG298800
Pavir.2KG299100 Pavir.2KG299500 Pavir.2KG300200 Pavir.2KG300500 Pavir.2KG301600 Pavir.2KG302000 Pavir.2KG302100 Pavir.2KG302900 Pavir.2KG303000 Pavir.2KG303600 Pavir.2KG303900 Pavir.2KG304000 Pavir.2KG304400 Pavir.2KG304800 Pavir.2KG304900 Pavir.2KG305300 Pavir.2KG306300 Pavir.2KG306400 Pavir.2KG307600 Pavir.2KG307700 Pavir.2KG309300 Pavir.2KG309500 Pavir.2KG310300 Pavir.2KG311500 Pavir.2KG311600
Pavir.2KG312000 Pavir.2KG312300 Pavir.2KG313700 Pavir.2KG314200 Pavir.2KG315400 Pavir.2KG315500 Pavir.2KG315700 Pavir.2KG315800 Pavir.2KG315900 Pavir.2KG316000 Pavir.2KG316400 Pavir.2KG317200 Pavir.2KG318100 Pavir.2KG319200 Pavir.2KG319400 Pavir.2KG323500 Pavir.2KG325700 Pavir.2KG327300 Pavir.2KG327500 Pavir.2KG327800 Pavir.2KG328000 Pavir.2KG329200 Pavir.2KG329500 Pavir.2KG329700 Pavir.2KG329800
Pavir.2KG329900 Pavir.2KG330200 Pavir.2KG330500 Pavir.2KG330900 Pavir.2KG331500 Pavir.2KG331600 Pavir.2KG331800 Pavir.2KG332100 Pavir.2KG332900 Pavir.2KG333500 Pavir.2KG333600 Pavir.2KG333800 Pavir.2KG335000 Pavir.2KG335200 Pavir.2KG335700 Pavir.2KG336400 Pavir.2KG336500 Pavir.2KG336800 Pavir.2KG337500 Pavir.2KG337700 Pavir.2KG337900 Pavir.2KG338200 Pavir.2KG338700 Pavir.2KG339000 Pavir.2KG339300
Pavir.2KG339600 Pavir.2KG341200 Pavir.2KG342000 Pavir.2KG343100 Pavir.2KG343200 Pavir.2KG347100 Pavir.2KG347400 Pavir.2KG348400 Pavir.2KG348700 Pavir.2KG349100 Pavir.2KG349500 Pavir.2KG350000 Pavir.2KG350300 Pavir.2KG350700 Pavir.2KG351100 Pavir.2KG351200 Pavir.2KG351300 Pavir.2KG351800 Pavir.2KG352400 Pavir.2KG353400 Pavir.2KG354200 Pavir.2KG356400 Pavir.2KG356600 Pavir.2KG356700 Pavir.2KG356900
Pavir.2KG357000 Pavir.2KG358600 Pavir.2KG358800 Pavir.2KG359600 Pavir.2KG360600 Pavir.2KG360800 Pavir.2KG361700 Pavir.2KG362400 Pavir.2KG363100 Pavir.2KG363300 Pavir.2KG363600 Pavir.2KG363800 Pavir.2KG364500 Pavir.2KG364700 Pavir.2KG365300 Pavir.2KG365900 Pavir.2KG366000 Pavir.2KG366700 Pavir.2KG367500 Pavir.2KG368900 Pavir.2KG370100 Pavir.2KG374000 Pavir.2KG374700 Pavir.2KG376600 Pavir.2KG376800
Pavir.2KG377400 Pavir.2KG379000 Pavir.2KG379500 Pavir.2KG379800 Pavir.2KG380700 Pavir.2KG380800 Pavir.2KG380900 Pavir.2KG381800 Pavir.2KG382600 Pavir.2KG382700 Pavir.2KG383300 Pavir.2KG385100 Pavir.2KG385700 Pavir.2KG386300 Pavir.2KG386500 Pavir.2KG386600 Pavir.2KG387100 Pavir.2KG387700 Pavir.2KG387900 Pavir.2KG389500 Pavir.2KG389600 Pavir.2KG391600 Pavir.2KG391800 Pavir.2KG392400 Pavir.2KG393700
Pavir.2KG395800 Pavir.2KG396100 Pavir.2KG397900 Pavir.2KG399600 Pavir.2KG399700 Pavir.2KG400600 Pavir.2KG401200 Pavir.2KG401400 Pavir.2KG402300 Pavir.2KG402800 Pavir.2KG403400 Pavir.2KG404000 Pavir.2KG404700 Pavir.2KG404900 Pavir.2KG405300 Pavir.2KG405700 Pavir.2KG406500 Pavir.2KG406800 Pavir.2KG408000 Pavir.2KG408100 Pavir.2KG408500 Pavir.2KG408600 Pavir.2KG408700 Pavir.2KG409000 Pavir.2KG409400
Pavir.2KG410200 Pavir.2KG410900 Pavir.2KG411600 Pavir.2KG411800 Pavir.2KG413400 Pavir.2KG413700 Pavir.2KG414800 Pavir.2KG415900 Pavir.2KG416300 Pavir.2KG417000 Pavir.2KG417400 Pavir.2KG418100 Pavir.2KG418600 Pavir.2KG418800 Pavir.2KG419000 Pavir.2KG420300 Pavir.2KG421500 Pavir.2KG421600 Pavir.2KG421800 Pavir.2KG422300 Pavir.2KG422900 Pavir.2KG423000 Pavir.2KG423300 Pavir.2KG423500 Pavir.2KG423600
Pavir.2KG423800 Pavir.2KG424800 Pavir.2KG426200 Pavir.2KG427100 Pavir.2KG428800 Pavir.2KG429300 Pavir.2KG429600 Pavir.2KG430200 Pavir.2KG430300 Pavir.2KG431700 Pavir.2KG431900 Pavir.2KG433000 Pavir.2KG433200 Pavir.2KG433300 Pavir.2KG434100 Pavir.2KG434600 Pavir.2KG437000 Pavir.2KG437100 Pavir.2KG437300 Pavir.2KG437400 Pavir.2KG437800 Pavir.2KG440500 Pavir.2KG441500 Pavir.2KG441800 Pavir.2KG441900
Pavir.2KG442000 Pavir.2KG443000 Pavir.2KG443400 Pavir.2KG445200 Pavir.2KG445300 Pavir.2KG445800 Pavir.2KG447500 Pavir.2KG448100 Pavir.2KG448200 Pavir.2KG448300 Pavir.2KG448500 Pavir.2KG448800 Pavir.2KG450300 Pavir.2KG450900 Pavir.2KG451100 Pavir.2KG451800 Pavir.2KG452500 Pavir.2KG452800 Pavir.2KG452900 Pavir.2KG453000 Pavir.2KG453400 Pavir.2KG453900 Pavir.2KG454500 Pavir.2KG454600 Pavir.2KG455700
Pavir.2KG456200 Pavir.2KG456300 Pavir.2KG456500 Pavir.2KG457600 Pavir.2KG458100 Pavir.2KG458500 Pavir.2KG459800 Pavir.2KG460000 Pavir.2KG460200 Pavir.2KG460500 Pavir.2KG460600 Pavir.2KG461400 Pavir.2KG461600 Pavir.2KG462400 Pavir.2KG463500 Pavir.2KG464400 Pavir.2KG464600 Pavir.2KG465500 Pavir.2KG465600 Pavir.2KG466400 Pavir.2KG466500 Pavir.2KG467400 Pavir.2KG469100 Pavir.2KG469200 Pavir.2KG469500
Pavir.2KG469800 Pavir.2KG471200 Pavir.2KG471800 Pavir.2KG472200 Pavir.2KG472400 Pavir.2KG472700 Pavir.2KG473000 Pavir.2KG473200 Pavir.2KG473700 Pavir.2KG473800 Pavir.2KG475000 Pavir.2KG475300 Pavir.2KG475700 Pavir.2KG476300 Pavir.2KG476500 Pavir.2KG476800 Pavir.2KG477100 Pavir.2KG477200 Pavir.2KG477400 Pavir.2KG478600 Pavir.2KG479000 Pavir.2KG479300 Pavir.2KG479400 Pavir.2KG480000 Pavir.2KG481100
Pavir.2KG481800 Pavir.2KG482200 Pavir.2KG482800 Pavir.2KG483800 Pavir.2KG484100 Pavir.2KG485100 Pavir.2KG486400 Pavir.2KG486700 Pavir.2KG486900 Pavir.2KG487300 Pavir.2KG487600 Pavir.2KG488300 Pavir.2KG488700 Pavir.2KG489000 Pavir.2KG489100 Pavir.2KG489500 Pavir.2KG491300 Pavir.2KG492800 Pavir.2KG493000 Pavir.2KG493100 Pavir.2KG494100 Pavir.2KG494400 Pavir.2KG494500 Pavir.2KG494900 Pavir.2KG495400
Pavir.2KG495500 Pavir.2KG495700 Pavir.2KG496000 Pavir.2KG496300 Pavir.2KG496400 Pavir.2KG497100 Pavir.2KG497400 Pavir.2KG497500 Pavir.2KG498500 Pavir.2KG498600 Pavir.2KG498800 Pavir.2KG499100 Pavir.2KG499500 Pavir.2KG500300 Pavir.2KG500400 Pavir.2KG501000 Pavir.2KG501100 Pavir.2KG501600 Pavir.2KG501700 Pavir.2KG502100 Pavir.2KG502200 Pavir.2KG504000 Pavir.2KG504300 Pavir.2KG504900 Pavir.2KG505300
Pavir.2KG505600 Pavir.2KG506500 Pavir.2KG507000 Pavir.2KG507100 Pavir.2KG507600 Pavir.2KG508900 Pavir.2KG509600 Pavir.2KG509800 Pavir.2KG511000 Pavir.2KG511500 Pavir.2KG512000 Pavir.2KG513800 Pavir.2KG514100 Pavir.2KG515100 Pavir.2KG515700 Pavir.2KG515900 Pavir.2KG516000 Pavir.2KG516200 Pavir.2KG517000 Pavir.2KG517300 Pavir.2KG517400 Pavir.2KG518700 Pavir.2KG521000 Pavir.2KG521100 Pavir.2KG522800
Pavir.2KG523100 Pavir.2KG523700 Pavir.2KG523800 Pavir.2KG523900 Pavir.2KG524400 Pavir.2KG524600 Pavir.2KG524900 Pavir.2KG525800 Pavir.2KG527200 Pavir.2KG528200 Pavir.2KG530200 Pavir.2KG530600 Pavir.2KG531300 Pavir.2KG532100 Pavir.2KG532300 Pavir.2KG533300 Pavir.2KG534600 Pavir.2KG534700 Pavir.2KG534800 Pavir.2KG535700 Pavir.2KG536000 Pavir.2KG536100 Pavir.2KG537200 Pavir.2KG540300 Pavir.2KG541500
Pavir.2KG541700 Pavir.2KG542800 Pavir.2KG544000 Pavir.2KG544300 Pavir.2KG544400 Pavir.2KG546300 Pavir.2KG549100 Pavir.2KG549200 Pavir.2KG549300 Pavir.2KG549400 Pavir.2KG550300 Pavir.2KG550700 Pavir.2KG551500 Pavir.2KG552100 Pavir.2KG552200 Pavir.2KG552600 Pavir.2KG553100 Pavir.2KG553400 Pavir.2KG553700 Pavir.2KG555600 Pavir.2KG557100 Pavir.2KG557200 Pavir.2KG557500 Pavir.2KG557600 Pavir.2KG557800
Pavir.2KG558100 Pavir.2KG558300 Pavir.2KG559000 Pavir.2KG559100 Pavir.2KG559200 Pavir.2KG559300 Pavir.2KG559600 Pavir.2KG559800 Pavir.2KG560100 Pavir.2KG560200 Pavir.2KG560600 Pavir.2KG561200 Pavir.2KG562400 Pavir.2KG563000 Pavir.2KG563100 Pavir.2KG563300 Pavir.2KG566000 Pavir.2KG566100 Pavir.2KG566400 Pavir.2KG566600 Pavir.2KG566700 Pavir.2KG567000 Pavir.2KG568300 Pavir.2KG569100 Pavir.2KG570100
Pavir.2KG570200 Pavir.2KG570900 Pavir.2KG571000 Pavir.2KG571700 Pavir.2KG572100 Pavir.2KG572500 Pavir.2KG572600 Pavir.2KG574000 Pavir.2KG574300 Pavir.2KG574500 Pavir.2KG574600 Pavir.2KG574900 Pavir.2KG575000 Pavir.2KG575100 Pavir.2KG575200 Pavir.2KG575500 Pavir.2KG576700 Pavir.2KG576900 Pavir.2KG577800 Pavir.2KG578200 Pavir.2KG578900 Pavir.2KG579000 Pavir.2KG579100 Pavir.2KG579800 Pavir.2KG579900
Pavir.2KG580000 Pavir.2KG580200 Pavir.2KG580900 Pavir.2KG581200 Pavir.2KG582900 Pavir.2KG583900 Pavir.2KG584200 Pavir.2KG585900 Pavir.2KG586000 Pavir.2KG587600 Pavir.2KG587800 Pavir.2KG588400 Pavir.2KG588900 Pavir.2KG590300 Pavir.2KG591000 Pavir.2KG592500 Pavir.2KG593000 Pavir.2KG593900 Pavir.2KG594600 Pavir.2KG595500 Pavir.2KG595600 Pavir.2NG000600 Pavir.2NG002000 Pavir.2NG002300 Pavir.2NG003200
Pavir.2NG003600 Pavir.2NG003700 Pavir.2NG004400 Pavir.2NG005100 Pavir.2NG006600 Pavir.2NG006800 Pavir.2NG008000 Pavir.2NG008300 Pavir.2NG008500 Pavir.2NG010000 Pavir.2NG010100 Pavir.2NG010800 Pavir.2NG011100 Pavir.2NG012100 Pavir.2NG013500 Pavir.2NG016800 Pavir.2NG017300 Pavir.2NG019300 Pavir.2NG020600 Pavir.2NG020900 Pavir.2NG021100 Pavir.2NG021300 Pavir.2NG022600 Pavir.2NG022700 Pavir.2NG023800
Pavir.2NG024100 Pavir.2NG024200 Pavir.2NG025600 Pavir.2NG026600 Pavir.2NG026900 Pavir.2NG027000 Pavir.2NG028600 Pavir.2NG028700 Pavir.2NG029600 Pavir.2NG030200 Pavir.2NG031800 Pavir.2NG032500 Pavir.2NG033400 Pavir.2NG033500 Pavir.2NG033600 Pavir.2NG033700 Pavir.2NG034100 Pavir.2NG034300 Pavir.2NG034500 Pavir.2NG034600 Pavir.2NG037000 Pavir.2NG037500 Pavir.2NG039400 Pavir.2NG039800 Pavir.2NG040500
Pavir.2NG041500 Pavir.2NG042000 Pavir.2NG043000 Pavir.2NG043400 Pavir.2NG043900 Pavir.2NG044500 Pavir.2NG044600 Pavir.2NG044700 Pavir.2NG045300 Pavir.2NG045700 Pavir.2NG045800 Pavir.2NG046100 Pavir.2NG047100 Pavir.2NG047500 Pavir.2NG048300 Pavir.2NG048500 Pavir.2NG048600 Pavir.2NG049000 Pavir.2NG049100 Pavir.2NG050500 Pavir.2NG050600 Pavir.2NG050700 Pavir.2NG051500 Pavir.2NG051700 Pavir.2NG052300
Pavir.2NG052400 Pavir.2NG052800 Pavir.2NG053200 Pavir.2NG054200 Pavir.2NG054300 Pavir.2NG054500 Pavir.2NG054600 Pavir.2NG054800 Pavir.2NG054900 Pavir.2NG055000 Pavir.2NG055200 Pavir.2NG055500 Pavir.2NG055900 Pavir.2NG056100 Pavir.2NG057200 Pavir.2NG059800 Pavir.2NG060000 Pavir.2NG060800 Pavir.2NG061200 Pavir.2NG061300 Pavir.2NG062300 Pavir.2NG062800 Pavir.2NG063800 Pavir.2NG064000 Pavir.2NG064600
Pavir.2NG065300 Pavir.2NG065600 Pavir.2NG065800 Pavir.2NG066900 Pavir.2NG067500 Pavir.2NG067600 Pavir.2NG068700 Pavir.2NG068800 Pavir.2NG069300 Pavir.2NG069500 Pavir.2NG069600 Pavir.2NG069900 Pavir.2NG070500 Pavir.2NG070900 Pavir.2NG071900 Pavir.2NG073300 Pavir.2NG074000 Pavir.2NG074100 Pavir.2NG074600 Pavir.2NG074700 Pavir.2NG075000 Pavir.2NG075100 Pavir.2NG075300 Pavir.2NG075900 Pavir.2NG076000
Pavir.2NG076200 Pavir.2NG076300 Pavir.2NG076400 Pavir.2NG077300 Pavir.2NG078000 Pavir.2NG078200 Pavir.2NG078700 Pavir.2NG079400 Pavir.2NG079500 Pavir.2NG079700 Pavir.2NG080500 Pavir.2NG080600 Pavir.2NG080900 Pavir.2NG081400 Pavir.2NG082000 Pavir.2NG084300 Pavir.2NG085500 Pavir.2NG085700 Pavir.2NG086000 Pavir.2NG087900 Pavir.2NG088500 Pavir.2NG088600 Pavir.2NG089800 Pavir.2NG090600 Pavir.2NG090800
Pavir.2NG092500 Pavir.2NG092700 Pavir.2NG092900 Pavir.2NG093200 Pavir.2NG093600 Pavir.2NG093700 Pavir.2NG094000 Pavir.2NG094900 Pavir.2NG095300 Pavir.2NG095700 Pavir.2NG095800 Pavir.2NG095900 Pavir.2NG096300 Pavir.2NG097800 Pavir.2NG098400 Pavir.2NG099000 Pavir.2NG099500 Pavir.2NG100500 Pavir.2NG100800 Pavir.2NG101700 Pavir.2NG102200 Pavir.2NG102800 Pavir.2NG103000 Pavir.2NG103400 Pavir.2NG103700

Regulon: Pavir.2NG467400 targets
